Fatty Acid Metabolism in Alicyclobacillus mali NBRC 102425
Subsystem of EMBL GEMs Alicyclobacillus mali NBRC 102425, a genome-scale metabolic model of Alicyclobacillus mali NBRC 102425. It holds 4 reactions and 1 gene.
The model file names no subsystems; reactions are grouped by the subsystem or pathway that their identifiers have in BiGG, VMH, KEGG or MetaCyc, so a group may be only a fragment of its pathway.

- H2O + Phosphatidyl 1D myo inositol → 1,2-Diacyl-sn-glycerol (dihexadecanoyl, n-C16:0) + H+ + 1D-myo-Inositol 1-phosphate in the cytosol. PLCD, encoded by WP_067848262.1.
- H2O + Phosphatidylethanolamine (dihexadecanoyl, n-C16:0) → 2-Acyl-sn-glycero-3-phosphoethanolamine (n-C16:0) + H+ + Hexadecanoate (n-C16:0) in the cytosol. PLIPA1E160 (EC 3.1.1.32), no gene assigned.
- H2O + Phosphatidylethanolamine (dioctadecanoyl, n-C18:0) → 2-Acyl-sn-glycero-3-phosphoethanolamine (n-C18:0) + H+ + Octadecanoate (n-C18:0) in the cytosol. PLIPA1E180 (EC 3.1.1.32), no gene assigned.
- 3 H+ + Malonyl-CoA + 2 NADPH + Octadecanoate (n-C18:0) → CO2 + CoA + H2O + 2 NADP+ + Arachidic acid in the cytosol. FAS200, no gene assigned.